hydroxylated fatty acid biosynthesis (plants) in Scytosiphon promiscuus
Subsystem of fwgem Scytosiphon promiscuus MALE, a genome-scale metabolic model of Scytosiphon promiscuus. It holds 22 reactions and 20 genes.

- malonyl-CoA + oleoyl-CoA + H+ → (11Z)-3-oxoicosa-11-enoyl-CoA + CO2 + CoA in the cytosol. 3-oxo-(11Z)-icos-11-enoyl-CoA synthase, encoded by (S_promiscuus_M_contig7_17073_1) or (S_promiscuus_M_contig18_4300_1) or (S_promiscuus_M_contig19_4657_1) or (S_promiscuus_M_contig19_4609_1) or (S_promiscuus_M_contig36_11286_1) or (S_promiscuus_M_contig36_11288_1) or (S_promiscuus_M_contig39_11841_1).
- (11Z)-3-oxoicosa-11-enoyl-CoA + NADPH + H+ → 3R-hydroxy-(11Z)-eicos-11-enoyl-CoA + NADP+ in the cytosol. RXN-14484, encoded by S_promiscuus_M_contig5_14666_1.
- 3R-hydroxy-(11Z)-eicos-11-enoyl-CoA → (2E,11Z)-icosa-2,11-dienoyl-CoA + H2O in the cytosol. RXN-14485, encoded by (S_promiscuus_M_contig38_11619_1) or (S_promiscuus_M_contig9_18890_1).
- (2E,11Z)-icosa-2,11-dienoyl-CoA + NADPH + H+ → (11Z)-icosenoyl-CoA + NADP+ in the cytosol. RXN-14486, encoded by S_promiscuus_M_contig3_9347_1.
- (11Z)-icosenoyl-CoA + a glycerolipid ⇌ a [glycerolipid]-(11Z)-eicosenoate + CoA in the cytosol. RXN-16158, encoded by (S_promiscuus_M_contig34_10644_1) or (S_promiscuus_M_contig7_17428_1) or (S_promiscuus_M_contig21_6018_1) or (S_promiscuus_M_contig3_9217_1) or (S_promiscuus_M_contig6_16383_1).
- a [glycerolipid]-(11Z)-eicosenoate + 2 a ferrocytochrome b5 + dioxygen + 2 H+ → a [glycerolipid]-lesquerolate + 2 a ferricytochrome b5 + H2O in the cytosol. oleoyl-CoA 12-hydroxylase, encoded by (S_promiscuus_M_contig36_11038_1) or (S_promiscuus_M_contig5_14275_1) or (S_promiscuus_M_contig45_13633_1).
- a [glycerolipid]-lesquerolate + dioxygen + 2 a ferrocytochrome b5 + 2 H+ → a [glycerolipid]-auricolate + 2 H2O + 2 a ferricytochrome b5 in the cytosol. RXN-14491, encoded by (S_promiscuus_M_contig45_13633_1) or (S_promiscuus_M_contig48_13997_1).
- auricoloyl-CoA + a glycerolipid ⇌ a [glycerolipid]-auricolate + CoA in the cytosol. RXN-16157, encoded by (S_promiscuus_M_contig34_10644_1) or (S_promiscuus_M_contig7_17428_1) or (S_promiscuus_M_contig21_6018_1) or (S_promiscuus_M_contig3_9217_1) or (S_promiscuus_M_contig6_16383_1).
- malonyl-CoA + ricinoleoyl-CoA + H+ → 3-oxo-lesqueroloyl-CoA + CoA + CO2 in the cytosol. 3-oxo-lesqueroloyl-CoA synthase, encoded by (S_promiscuus_M_contig7_17073_1) or (S_promiscuus_M_contig18_4300_1) or (S_promiscuus_M_contig19_4657_1) or (S_promiscuus_M_contig19_4609_1) or (S_promiscuus_M_contig36_11286_1) or (S_promiscuus_M_contig36_11288_1) or (S_promiscuus_M_contig39_11841_1).
- 3-oxo-lesqueroloyl-CoA + NADPH + H+ → 3R-hydroxy-lesqueroloyl-CoA + NADP+ in the cytosol. 3-oxo-lesqueroloyl-CoA reductase, encoded by S_promiscuus_M_contig5_14666_1.
- 3R-hydroxy-lesqueroloyl-CoA → trans-lesqueroloyl-CoA + H2O in the cytosol. 3-hydroxy-lesqueroloyl-CoA dehydratase, encoded by (S_promiscuus_M_contig38_11619_1) or (S_promiscuus_M_contig9_18890_1).
- trans-lesqueroloyl-CoA + NADPH + H+ → lesqueroloyl-CoA + NADP+ in the cytosol. trans-lesqueroloyl-CoA reductase, encoded by S_promiscuus_M_contig3_9347_1.
- lesqueroloyl-CoA + a glycerolipid → a [glycerolipid]-lesquerolate + CoA in the cytosol. RXN-16152, encoded by (S_promiscuus_M_contig6_16383_1) or (S_promiscuus_M_contig3_9217_1) or (S_promiscuus_M_contig21_6018_1) or (S_promiscuus_M_contig7_17428_1) or (S_promiscuus_M_contig34_10644_1).
- densipoloyl-CoA + a glycerolipid ⇌ a [glycerolipid]-densipolate + CoA in the cytosol. RXN-16150, encoded by (S_promiscuus_M_contig34_10644_1) or (S_promiscuus_M_contig7_17428_1) or (S_promiscuus_M_contig21_6018_1) or (S_promiscuus_M_contig3_9217_1) or (S_promiscuus_M_contig6_16383_1).
- ricinoleoyl-CoA + a glycerolipid ⇌ a [glycerolipid]-ricinoleate + CoA in the cytosol. RXN-16151, encoded by (S_promiscuus_M_contig34_10644_1) or (S_promiscuus_M_contig7_17428_1) or (S_promiscuus_M_contig21_6018_1) or (S_promiscuus_M_contig3_9217_1) or (S_promiscuus_M_contig6_16383_1).
- a [glycerolipid]-ricinoleate + dioxygen + 2 a ferrocytochrome b5 + 2 H+ → a [glycerolipid]-densipolate + 2 H2O + 2 a ferricytochrome b5 in the cytosol. RXN-16149, encoded by (S_promiscuus_M_contig48_13997_1) or (S_promiscuus_M_contig45_13633_1).
- malonyl-CoA + densipoloyl-CoA + H+ → 3-oxoauricoloyl-CoA + CoA + CO2 in the cytosol. RXN-16153, encoded by (S_promiscuus_M_contig36_11288_1) or (S_promiscuus_M_contig19_4609_1) or (S_promiscuus_M_contig7_17073_1) or (S_promiscuus_M_contig36_11286_1) or (S_promiscuus_M_contig19_4657_1) or (S_promiscuus_M_contig18_4300_1) or (S_promiscuus_M_contig39_11841_1).
- 3-oxoauricoloyl-CoA + NADPH + H+ → (3R)-hydroxy-auricoloyl-CoA + NADP+ in the cytosol. RXN-16154, encoded by S_promiscuus_M_contig5_14666_1.
- (3R)-hydroxy-auricoloyl-CoA → (2E,11Z,17Z)-14R-hydroxy-icosa-11,17-trienoyl-CoA + H2O in the cytosol. RXN-16155, encoded by (S_promiscuus_M_contig9_18890_1) or (S_promiscuus_M_contig38_11619_1).
- (2E,11Z,17Z)-14R-hydroxy-icosa-11,17-trienoyl-CoA + NADPH + H+ → auricoloyl-CoA + NADP+ in the cytosol. RXN-16156, encoded by S_promiscuus_M_contig3_9347_1.
- oleoyl-CoA + a glycerolipid ⇌ a [glycerolipid]-oleate + CoA in the cytosol. RXN-9670, encoded by (S_promiscuus_M_contig6_16383_1) or (S_promiscuus_M_contig3_9217_1) or (S_promiscuus_M_contig21_6018_1) or (S_promiscuus_M_contig7_17428_1) or (S_promiscuus_M_contig34_10644_1).
- a [glycerolipid]-oleate + dioxygen + 2 a ferrocytochrome b5 + 2 H+ → a [glycerolipid]-ricinoleate + H2O + 2 a ferricytochrome b5 in the cytosol. RXN-16148, encoded by (S_promiscuus_M_contig36_11038_1) or (S_promiscuus_M_contig5_14275_1) or (S_promiscuus_M_contig45_13633_1).